A KEGG organism pathway
Organism: Desulfovibrio mangrovi (Prokaryotes > Bacteria > Thermodesulfobacteriota > Desulfovibrio)
Derived from the reference map by orthology, which does not show that the pathway is active here.
Only part of this genome's gene assignments is listed here.

[Reactions]
  1D-myo-Inositol 3-phosphate => myo-Inositol. 1D-myo-Inositol 3-phosphate + H2O <=> myo-Inositol + Orthophosphate (R01187, EC 3.1.3.25). Catalysed by myo-inositol-1(or 4)-monophosphatase: N1030_04835.
  Inositol 1-phosphate => myo-Inositol. Inositol 1-phosphate + H2O <=> myo-Inositol + Orthophosphate (R01185, EC 3.1.3.25). Catalysed by myo-inositol-1(or 4)-monophosphatase: N1030_04835.
  Glycerone phosphate => D-Glyceraldehyde 3-phosphate. D-Glyceraldehyde 3-phosphate <=> Glycerone phosphate (R01015, EC 5.3.1.1). Catalysed by triosephosphate isomerase (TIM): tpiA (N1030_04820).
  myo-Inositol 4-phosphate => myo-Inositol. myo-Inositol 4-phosphate + H2O <=> myo-Inositol + Orthophosphate (R01186, EC 3.1.3.25). Catalysed by myo-inositol-1(or 4)-monophosphatase: N1030_04835.

The pathway described above: Inositol phosphate metabolism - Desulfovibrio mangrovi
KEGG pathway psyf00562
Class: Metabolism > Carbohydrate metabolism
